# Amino acid metabolism > degradation > gamma-aminobutyrate (GABA) > gamma-hydroxybutyrate formation

Organism: Zoysia japonica ssp. nagirizaki
Source: MapMan bin assignment (PLAZA 5.0)

Amino acid metabolism > degradation > gamma-aminobutyrate (GABA) > gamma-hydroxybutyrate formation > bifunctional gamma-hydroxybutyrate dehydrogenase and glyoxylate reductase (1):
Zjn_sc00017.1.g02940.1.sm.mkhc

Identifier: 4.2.2.3
Parent bin: Amino acid metabolism > degradation > gamma-aminobutyrate (GABA)
Child terms with annotated genes: Amino acid metabolism > degradation > gamma-aminobutyrate (GABA) > gamma-hydroxybutyrate formation > bifunctional gamma-hydroxybutyrate dehydrogenase and glyoxylate reductase (1)
